A KEGG organism pathway
Organism: Agrobacterium leguminum (Prokaryotes > Bacteria > Alphaproteobacteria > Agrobacterium)
Derived from the reference map by orthology, which does not show that the pathway is active here.

[Reactions]
Formaldehyde => Formate. Formaldehyde + NAD+ + H2O <=> Formate + NADH + H+ (R00604, EC 1.2.1.46). Catalysed by glutathione-independent formaldehyde dehydrogenase: fdhA (CFBP4996_06180).
Chloroacetaldehyde => Chloroacetic acid. Chloroacetaldehyde + NAD+ + H2O <=> Chloroacetic acid + NADH + H+ (R05286, EC 1.2.1.3). Catalysed by aldehyde dehydrogenase (NAD+): CFBP4996_16615, CFBP4996_20545.
Chloroacetic acid => Glycolate. Chloroacetic acid + H2O <=> Glycolate + Hydrochloric acid (R05287, EC 3.8.1.2). Catalysed by 2-haloacid dehalogenase: CFBP4996_02310, CFBP4996_16635.
trans-3-Chloro-2-propene-1-ol => trans-3-Chloroallyl aldehyde. trans-3-Chloro-2-propene-1-ol + NAD+ <=> trans-3-Chloroallyl aldehyde + NADH + H+ (R05233, EC 1.1.1.1). Catalysed by alcohol dehydrogenase: CFBP4996_06300, CFBP4996_09065; S-(hydroxymethyl)glutathione dehydrogenase / alcohol dehydrogenase: CFBP4996_06705; alcohol dehydrogenase, propanol-preferring: adhP (CFBP4996_01430).
trans-3-Chloroallyl aldehyde => trans-3-Chloroacrylic acid. trans-3-Chloroallyl aldehyde + H2O <=> trans-3-Chloroacrylic acid + 2 H+ (R05237, EC 1.2.1.3). Catalysed by aldehyde dehydrogenase (NAD+): CFBP4996_16615, CFBP4996_20545.
cis-3-Chloro-2-propene-1-ol => cis-3-Chloroallyl aldehyde. cis-3-Chloro-2-propene-1-ol + NAD+ <=> cis-3-Chloroallyl aldehyde + NADH + H+ (R05234, EC 1.1.1.1). Catalysed by alcohol dehydrogenase: CFBP4996_06300, CFBP4996_09065; S-(hydroxymethyl)glutathione dehydrogenase / alcohol dehydrogenase: CFBP4996_06705; alcohol dehydrogenase, propanol-preferring: adhP.
cis-3-Chloroallyl aldehyde => cis-3-Chloroacrylic acid. cis-3-Chloroallyl aldehyde + H2O <=> cis-3-Chloroacrylic acid + 2 H+ (R05238, EC 1.2.1.3). Catalysed by aldehyde dehydrogenase (NAD+): CFBP4996_16615, CFBP4996_20545.

The pathway described above: Chloroalkane and chloroalkene degradation - Agrobacterium leguminum
KEGG pathway aleg00625
Class: Metabolism > Xenobiotics biodegradation and metabolism
